Tetrahydrofolate interconversion in Candidatus Profftia tarda

Class: One-carbon metabolism. Proteins placed by automatic annotation (unreviewed entries).

Member: glycine hydroxymethyltransferase (EC 2.1.2.1). Genes: glyA (PROFFT_A_00170, A0A8E4EXT0)
  (6R)-5,10-methylene-5,6,7,8-tetrahydrofolate + glycine + H2O = (6S)-5,6,7,8-tetrahydrofolate + L-serine [RHEA:15481]
Member: methylenetetrahydrofolate dehydrogenase (NADP(+)) (EC 1.5.1.5); methenyltetrahydrofolate cyclohydrolase (EC 3.5.4.9). Genes: folD (PROFFT_A_02510, A0A8E4EZY1)
  (6R)-5,10-methylene-5,6,7,8-tetrahydrofolate + NADP(+) = (6R)-5,10-methenyltetrahydrofolate + NADPH [RHEA:22812]
  (6R)-5,10-methenyltetrahydrofolate + H2O = (6R)-10-formyltetrahydrofolate + H(+) [RHEA:23700]
